Malonyl-CoA biosynthesis in Martinezella miluonensis

Class: Lipid metabolism. Proteins placed by automatic annotation (unreviewed entries).

Sub-pathway: malonyl-CoA from acetyl-CoA
Step 1 of 1: biotin carboxylase (EC 6.3.4.14). Genes: GA0061102_100469 (A0A1C3UJQ6)
  N(6)-biotinyl-L-lysyl-[protein] + hydrogencarbonate + ATP = N(6)-carboxybiotinyl-L-lysyl-[protein] + ADP + phosphate + H(+) [RHEA:13501]
Step 1 of 1: acetyl-CoA carboxytransferase (EC 2.1.3.15). Genes: accD (GA0061102_1008132, A0A1C3V470), accA (GA0061102_103424, A0A1C3WN71)
  N(6)-carboxybiotinyl-L-lysyl-[protein] + acetyl-CoA = N(6)-biotinyl-L-lysyl-[protein] + malonyl-CoA [RHEA:54728]
